CA1P biosynthesis

Organism: Amaranthus hypochondriacus
Source: AhypochondriacusCyc enzyme list, placed on PMN pathways by enzyme name (computationally predicted pathway/genome database)

Reaction steps:
1. β-D-fructofuranose 1,6-bisphosphate => hamamelose-2^1,5-bisphosphate (RXNQT-4146)
   no enzyme is linked to this step in the database
2. hamamelose-2^1,5-bisphosphate + 2 H2O => hamamelose + 2 phosphate (RXNQT-4147)
   no enzyme is linked to this step in the database
3. hamamelose => 2-carboxy-D-arabinitol (RXNQT-4148)
   no enzyme is linked to this step in the database
4. H2O + 2-carboxy-D-arabinitol 1-phosphate => phosphate + 2-carboxy-D-arabinitol (EC 3.1.3.63; 2-CARBOXY-D-ARABINITOL-1-PHOSPHATASE-RXN)
   enzyme: 2-carboxy-D-arabinitol-1-phosphatase, encoded by AH000370, AH021650

Genes (2): AH000370, AH021650

Identifier: PWYQT-4433
Synonyms: 2-carboxy-D-arabinitol 1-phosphate biosynthesis
Pathway class: Sugar Derivative Biosynthesis

Summary (from the reference record of this pathway):
General Information: 2-carboxy-D-arabinitol 1-phosphate (CA1P) limits photosynthetic CO2 assimilation at low light because it is a potent, naturally occurring inhibitor of Rubisco (ribulose-1,5-bisphosphate carboxylase/oxygenase; see Calvin-Benson-Bassham cycle). Indeed, Rubisco is only active when an essential lysine residue within the large subunit is carbamylated with CO2 followed by coordination of Mg2+ to form a ternary complex at the catalytic site [PMID 11848907]. CA1P is a naturally occurring analogue of the transition-state of the carboxylase reaction. Its tight binding to the active site of carbamylated Rubisco inhibits the enzyme's catalytic activity [PMID 16593807]. CA1P is important in the diurnal regulation of photosynthesis, particularly during periods of low irradiance or darkness. On transition from dark to light, Rubisco activase promotes the release of CA1P from the catalytic site of Rubisco, and free CA1P is rendered noninhibitory by the action of a light-activated CA1P-phosphatase. CA1P has been shown to be synthesized in a variety of plant species including Arabidopsis thaliana [PMID 16668153] but its biosynthetic pathway has only been determined by radiotracer experiments [PMID 16669073, 11917127] and no enzymes of this biosynthetic process have been characterized.
